A KEGG organism pathway
Organism: Daphnia magna (water flea) (Eukaryotes > Animals > other Arthropods > Crustaceans)
Genes are placed on KEGG's reference pathway by orthology. The organism may not use every step.

## Reaction sequence 1
1) Uracil <=> 5,6-Dihydrouracil. 5,6-Dihydrouracil + NADP+ <=> Uracil + NADPH + H+ (R00978, EC 1.3.1.2). Catalysed by dihydropyrimidine dehydrogenase (NADP+): su(r) (116924817).
2) 5,6-Dihydrouracil <=> 3-Ureidopropionate. 5,6-Dihydrouracil + H2O <=> 3-Ureidopropionate (R02269, EC 3.5.2.2). Catalysed by dihydropyrimidinase: 116932780, 123477535.
3) 3-Ureidopropionate => beta-Alanine. 3-Ureidopropionate + H2O <=> beta-Alanine + CO2 + Ammonia (R00905, EC 3.5.1.6). Catalysed by beta-ureidopropionase: 116930813.
4) New starting compound: Thymine <=> (R)-5,6-Dihydrothymine. (R)-5,6-Dihydrothymine + NADP+ <=> Thymine + NADPH + H+ (R01415, EC 1.3.1.2). Catalysed by dihydropyrimidine dehydrogenase (NADP+): su(r).
5) (R)-5,6-Dihydrothymine <=> (R)-3-Ureidoisobutyrate. (R)-5,6-Dihydrothymine + H2O <=> (R)-3-Ureidoisobutyrate (R03055, EC 3.5.2.2). Catalysed by dihydropyrimidinase: 116932780, 123477535.
6) (R)-3-Ureidoisobutyrate => (R)-3-Amino-2-methylpropanoate. (R)-3-Ureidoisobutyrate + H2O <=> (R)-3-Amino-2-methylpropanoate + CO2 + Ammonia (R04666, EC 3.5.1.6). Catalysed by beta-ureidopropionase: 116930813.

## Reaction sequence 2
1) UDP => dUDP. dUDP + Thioredoxin disulfide + H2O <=> Thioredoxin + UDP (R02018, EC 1.17.4.1). Catalysed by ribonucleoside-diphosphate reductase subunit M1: RnrL (116933831); ribonucleoside-diphosphate reductase subunit M2: RnrS (116931048).
2) dUDP <=> dUTP. ATP + dUDP <=> ADP + dUTP (R02331, EC 2.7.4.6). Catalysed by nucleoside-diphosphate kinase: nmdyn-D7 (116921756), 116922262, awd (116931056), 123471029.
3) dUTP => dUMP. dUTP + H2O <=> dUMP + Diphosphate (R02100, EC 3.6.1.23). Catalysed by dUTP diphosphatase: dUTPase (116928539).
4) dUMP => dTMP. dUMP + 5,10-Methylenetetrahydrofolate <=> Dihydrofolate + dTMP (R02101, EC 2.1.1.45). Catalysed by thymidylate synthase: 116917106.
5) dTMP => dTDP. ATP + dTMP <=> ADP + dTDP (R02094, EC 2.7.4.9). Catalysed by dTMP kinase: 116917917.
6) dTDP <=> dTTP. ATP + dTDP <=> ADP + dTTP (R02093, EC 2.7.4.6). Catalysed by nucleoside-diphosphate kinase: nmdyn-D7, 116922262, awd, 123471029.

## Reaction sequence 3
1) UMP <=> UDP. ATP + UMP <=> ADP + UDP (R00158, EC 2.7.4.14). Catalysed by UMP-CMP kinase: Dak1 (116920367).
2) UDP <=> UTP. ATP + UDP <=> ADP + UTP (R00156, EC 2.7.4.6). Catalysed by nucleoside-diphosphate kinase: nmdyn-D7, 116922262, awd, 123471029.
3) UTP => CTP. ATP + UTP + Ammonia <=> ADP + Orthophosphate + CTP (R00571, EC 6.3.4.2). Catalysed by CTP synthase: Ctps (116921319). Alternatively: ATP + UTP + L-Glutamine + H2O <=> ADP + Orthophosphate + CTP + L-Glutamate (R00573, EC 6.3.4.2). Catalysed by CTP synthase: Ctps.
4) CTP <=> CDP. ATP + CDP <=> ADP + CTP (R00570, EC 2.7.4.6). Catalysed by nucleoside-diphosphate kinase: nmdyn-D7, 116922262, awd, 123471029.

## Reaction sequence 4
1) ADP => dADP. dADP + Thioredoxin disulfide + H2O <=> Thioredoxin + ADP (R02017, EC 1.17.4.1). Catalysed by ribonucleoside-diphosphate reductase subunit M1: RnrL; ribonucleoside-diphosphate reductase subunit M2: RnrS.
2) dADP => dATP. ATP + dADP <=> ADP + dATP (R01137, EC 2.7.4.6). Catalysed by nucleoside-diphosphate kinase: nmdyn-D7, 116922262, awd, 123471029.
3) New starting compound: GDP => dGDP. dGDP + Thioredoxin disulfide + H2O <=> GDP + Thioredoxin (R02019, EC 1.17.4.1). Catalysed by ribonucleoside-diphosphate reductase subunit M1: RnrL; ribonucleoside-diphosphate reductase subunit M2: RnrS.
4) dGDP => dGTP. ATP + dGDP <=> ADP + dGTP (R01857, EC 2.7.4.6). Catalysed by nucleoside-diphosphate kinase: nmdyn-D7, 116922262, awd, 123471029.
5) New starting compound: CDP => dCDP. dCDP + Thioredoxin disulfide + H2O <=> Thioredoxin + CDP (R02024, EC 1.17.4.1). Catalysed by ribonucleoside-diphosphate reductase subunit M1: RnrL; ribonucleoside-diphosphate reductase subunit M2: RnrS.
6) dCDP <=> dCTP. ATP + dCDP <=> ADP + dCTP (R02326, EC 2.7.4.6). Catalysed by nucleoside-diphosphate kinase: nmdyn-D7, 116922262, awd, 123471029.
7) New starting compound: UDP => dUDP. Reaction R02018 (RnrL, RnrS), as in step 1 of reaction sequence 2.
8) dUDP <=> dUTP. Reaction R02331 (nmdyn-D7, 116922262, awd, 123471029), as in step 2 of reaction sequence 2.

## Reaction sequence 5
1) L-Glutamine => Carbamoyl phosphate. 2 ATP + L-Glutamine + HCO3- + H2O <=> 2 ADP + Orthophosphate + L-Glutamate + Carbamoyl phosphate (R00575, EC 6.3.5.5). Catalysed by carbamoyl-phosphate synthase / aspartate carbamoyltransferase / dihydroorotase: rudimentary (116934362).
2) Carbamoyl phosphate => N-Carbamoyl-L-aspartate. Carbamoyl phosphate + L-Aspartate <=> Orthophosphate + N-Carbamoyl-L-aspartate (R01397, EC 2.1.3.2). Catalysed by carbamoyl-phosphate synthase / aspartate carbamoyltransferase / dihydroorotase: rudimentary.
3) N-Carbamoyl-L-aspartate <=> (S)-Dihydroorotate. (S)-Dihydroorotate + H2O <=> N-Carbamoyl-L-aspartate (R01993, EC 3.5.2.3). Catalysed by carbamoyl-phosphate synthase / aspartate carbamoyltransferase / dihydroorotase: rudimentary.
4) (S)-Dihydroorotate <=> Orotate. (S)-Dihydroorotate + Quinone <=> Orotate + Hydroquinone (R01868, EC 1.3.5.2). Catalysed by dihydroorotate dehydrogenase: Dhod (116916716).
5) Orotate + 5-Phospho-alpha-D-ribose 1-diphosphate <=> Orotidine 5'-phosphate. Orotidine 5'-phosphate + Diphosphate <=> Orotate + 5-Phospho-alpha-D-ribose 1-diphosphate (R01870, EC 2.4.2.10). Catalysed by uridine monophosphate synthetase: 116929128, 123475464.
6) Orotidine 5'-phosphate => UMP. Orotidine 5'-phosphate <=> UMP + CO2 (R00965, EC 4.1.1.23). Catalysed by uridine monophosphate synthetase: 116929128, 123475464.

## Further reactions
* UMP => Uridine. UMP + H2O <=> Uridine + Orthophosphate (R00963, EC 3.1.3.5). Catalysed by 5'-nucleotidase: 116916028, 116916029, Nt5b (116922052); 5'-nucleotidase: 116921741, 116928089, 123474580.
* Uridine => UMP. ATP + Uridine <=> ADP + UMP (R00964, EC 2.7.1.48). Catalysed by uridine kinase: l(2)k01209 (116918290), 116925129, 123475734.
* Uracil <=> Pseudouridine 5'-phosphate. Uracil + D-Ribose 5-phosphate <=> Pseudouridine 5'-phosphate + H2O (R01055, EC 4.2.1.70). Catalysed by pseudouridylate synthase / pseudouridine kinase: 116921268.
* Uridine => UMP. UTP + Uridine <=> UDP + UMP (R00967). Catalysed by uridine kinase: l(2)k01209, 116925129, 123475734.
* Uridine => UMP. GTP + Uridine <=> GDP + UMP (R00968, EC 2.7.1.48). Catalysed by uridine kinase: l(2)k01209, 116925129, 123475734.
* Uridine => UMP. ITP + Uridine <=> IDP + UMP (R00970). Catalysed by uridine kinase: l(2)k01209, 116925129, 123475734.
* Uridine => UMP. dGTP + Uridine <=> dGDP + UMP (R01880). Catalysed by uridine kinase: l(2)k01209, 116925129, 123475734.
* Uridine => UMP. dTTP + Uridine <=> dTDP + UMP (R02097). Catalysed by uridine kinase: l(2)k01209, 116925129, 123475734.
* Uridine => UMP. dCTP + Uridine <=> dCDP + UMP (R02327). Catalysed by uridine kinase: l(2)k01209, 116925129, 123475734.
* Uridine => UMP. dUTP + Uridine <=> dUDP + UMP (R02332). Catalysed by uridine kinase: l(2)k01209, 116925129, 123475734.
* UDP => UMP. UDP + H2O <=> UMP + Orthophosphate (R00155, EC 3.6.1.5, 3.6.1.6). Catalysed by apyrase: 116927395; ectonucleoside triphosphate diphosphohydrolase 5/6: 123474573; soluble calcium-activated nucleotidase 1: 116927425.
* dUMP => dUDP. ATP + dUMP <=> ADP + dUDP (R02098, EC 2.7.4.9). Catalysed by dTMP kinase: 116917917.
* dUMP => Deoxyuridine. dUMP + H2O <=> Deoxyuridine + Orthophosphate (R02102, EC 3.1.3.5, 3.1.3.89). Catalysed by 5'-nucleotidase: 116916028, 116916029, Nt5b; 5'-deoxynucleotidase: 116931142; 5'-nucleotidase: 116921741, 116928089, 123474580.
* Deoxyuridine => dUMP. ATP + Deoxyuridine <=> ADP + dUMP (R02099, EC 2.7.1.21). Catalysed by thymidine kinase: 116922189, 116929646, 116931926.
* Deoxyuridine <=> Uracil. Deoxyuridine + Orthophosphate <=> Uracil + 2-Deoxy-D-ribose 1-phosphate (R02484, EC 2.4.2.4). Catalysed by thymidine phosphorylase: 116919069, 116919070.
* dTMP => Thymidine. dTMP + H2O <=> Thymidine + Orthophosphate (R01569, EC 3.1.3.5, 3.1.3.89). Catalysed by 5'-nucleotidase: 116916028, 116916029, Nt5b; 5'-deoxynucleotidase: 116931142; 5'-nucleotidase: 116921741, 116928089, 123474580.
* Thymidine => dTMP. ATP + Thymidine <=> ADP + dTMP (R01567, EC 2.7.1.21). Catalysed by thymidine kinase: 116922189, 116929646, 116931926.
* Thymidine <=> Thymine + 2-Deoxy-D-ribose 1-phosphate. Thymidine + Orthophosphate <=> Thymine + 2-Deoxy-D-ribose 1-phosphate (R01570, EC 2.4.2.4). Catalysed by thymidine phosphorylase: 116919069, 116919070.
* dTDP => dTMP. dTDP + H2O <=> dTMP + Orthophosphate (R02092, EC 3.6.1.5). Catalysed by apyrase: 116927395.
* dTTP => dTDP. dTTP + H2O <=> dTDP + Orthophosphate (R02095, EC 3.6.1.5). Catalysed by apyrase: 116927395.
* dTTP => dTMP. dTTP + H2O <=> dTMP + Diphosphate (R11323, EC 3.6.1.9). Catalysed by ectonucleotide pyrophosphatase/phosphodiesterase family member 1/3: 116917234, 116918600, 116918601.
* UTP => UDP. UTP + H2O <=> UDP + Orthophosphate (R00159, EC 3.6.1.5). Catalysed by apyrase: 116927395.
* UTP => UMP. UTP + H2O <=> UMP + Diphosphate (R00662, EC 3.6.1.9). Catalysed by ectonucleotide pyrophosphatase/phosphodiesterase family member 1/3: 116917234, 116918600, 116918601.
* CTP => CMP. CTP + H2O <=> CMP + Diphosphate (R00515, EC 3.6.1.9). Catalysed by ectonucleotide pyrophosphatase/phosphodiesterase family member 1/3: 116917234, 116918600, 116918601.
* Cytidine => CMP. ATP + Cytidine <=> ADP + CMP (R00513, EC 2.7.1.48). Catalysed by uridine kinase: l(2)k01209, 116925129, 123475734.
* CMP => Cytidine. CMP + H2O <=> Cytidine + Orthophosphate (R00511, EC 3.1.3.5, 3.1.3.91). Catalysed by 5'-nucleotidase: 116916028, 116916029, Nt5b; 5'-nucleotidase: 116921741, 116928089, 123474580; 7-methylguanosine nucleotidase: 116928772, 116929072.
* Cytidine => CMP. UTP + Cytidine <=> UDP + CMP (R00516). Catalysed by uridine kinase: l(2)k01209, 116925129, 123475734.
* CMP <=> CDP. ATP + CMP <=> ADP + CDP (R00512, EC 2.7.4.14). Catalysed by UMP-CMP kinase: Dak1.
* CDP => CMP. CDP + H2O <=> CMP + Orthophosphate (R00514, EC 3.6.1.5). Catalysed by apyrase: 116927395.
* dCMP => dUMP. dCMP + H2O <=> dUMP + Ammonia (R01663, EC 3.5.4.12). Catalysed by dCMP deaminase: 116925819.
* dCMP => Deoxycytidine. dCMP + H2O <=> Deoxycytidine + Orthophosphate (R01664, EC 3.1.3.5, 3.1.3.89). Catalysed by 5'-nucleotidase: 116916028, 116916029, Nt5b; 5'-deoxynucleotidase: 116931142; 5'-nucleotidase: 116921741, 116928089, 123474580.
* dCMP <=> dCDP. ATP + dCMP <=> ADP + dCDP (R01665, EC 2.7.4.14). Catalysed by UMP-CMP kinase: Dak1.
* 2'-Deoxy-5-hydroxymethylcytidine-5'-diphosphate => 2'-Deoxy-5-hydroxymethylcytidine-5'-triphosphate. 2'-Deoxy-5-hydroxymethylcytidine-5'-diphosphate + ATP <=> 2'-Deoxy-5-hydroxymethylcytidine-5'-triphosphate + ADP (R00139, EC 2.7.4.6). Catalysed by nucleoside-diphosphate kinase: nmdyn-D7, 116922262, awd, 123471029.
* Deoxycytidine => Deoxyuridine. Deoxycytidine + H2O <=> Deoxyuridine + Ammonia (R02485, EC 3.5.4.5). Catalysed by cytidine deaminase: 116925054, 116925263.
* Cytidine => CMP. GTP + Cytidine <=> GDP + CMP (R00517, EC 2.7.1.48). Catalysed by uridine kinase: l(2)k01209, 116925129, 123475734.
* Cytidine => CMP. dATP + Cytidine <=> dADP + CMP (R01548). Catalysed by uridine kinase: l(2)k01209, 116925129, 123475734.
* Cytidine => Uridine. Cytidine + H2O <=> Uridine + Ammonia (R01878, EC 3.5.4.5). Catalysed by cytidine deaminase: 116925054, 116925263.
* Cytidine => CMP. dGTP + Cytidine <=> dGDP + CMP (R02091). Catalysed by uridine kinase: l(2)k01209, 116925129, 123475734.
* Cytidine => CMP. dCTP + Cytidine <=> dCDP + CMP (R02371). Catalysed by uridine kinase: l(2)k01209, 116925129, 123475734.
* Cytidine => CMP. dUTP + Cytidine <=> dUDP + CMP (R02372). Catalysed by uridine kinase: l(2)k01209, 116925129, 123475734.
* CTP => CDP. CTP + H2O <=> CDP + Orthophosphate (R00569, EC 3.6.1.5). Catalysed by apyrase: 116927395.
* P1,P4-Bis(5'-uridyl) tetraphosphate => UTP. P1,P4-Bis(5'-uridyl) tetraphosphate + H2O <=> UTP + UMP (R00969, EC 3.6.1.17). Catalysed by bis(5'-nucleosidyl)-tetraphosphatase: Apf (116925148).
* Pseudouridine => Pseudouridine 5'-phosphate. ATP + Pseudouridine <=> ADP + Pseudouridine 5'-phosphate (R03315, EC 2.7.1.83). Catalysed by pseudouridylate synthase / pseudouridine kinase: 116921268.

## Compounds on the reference map, across all species
UDP; DNA; RNA; CMP; CTP; L-Glutamine; UTP; Urea; beta-Alanine; UMP; Uracil; CDP; 5-Phospho-alpha-D-ribose 1-diphosphate; Carbamoyl phosphate; Thymine; Thymidine; 3-Oxopropanoate; dCMP; Orotate; Uridine; (S)-Dihydroorotate; dTDP; dTMP; dUMP; Cytosine; Malonate; 5,6-Dihydrouracil; N-Carbamoyl-L-aspartate; dCTP; dTTP; dUTP; Cytidine; Deoxyuridine; 2-Deoxy-D-ribose 1-phosphate; dCDP; Barbiturate; Deoxycytidine; 3',5'-Cyclic CMP; 3-Hydroxypropanoate; Orotidine 5'-phosphate; Pseudouridine 5'-phosphate; (R)-3-Amino-2-methylpropanoate; dUDP; 3'-UMP; Carbamate; Pseudouridine; Methylmalonate; 2',3'-Cyclic CMP; 2',3'-Cyclic UMP; 5-Methylcytosine; 3-Ureidopropionate; 5-Hydroxymethyldeoxycytidylate; 5-Methylbarbiturate; 3'-CMP; P1,P4-Bis(5'-uridyl) tetraphosphate; 2'-Deoxy-5-hydroxymethylcytidine-5'-diphosphate; 2'-Deoxy-5-hydroxymethylcytidine-5'-triphosphate; 3-Oxo-3-ureidopropanoate; (Z)-3-Ureidoacrylate peracid; (Z)-3-Peroxyaminoacrylate; Aminoacrylate; Ureidoacrylate; 3-Oxo-3-ureidoisobutyrate; (R)-5,6-Dihydrothymine; (R)-3-Ureidoisobutyrate; 3',5'-Cyclic UMP

The pathway described above: Pyrimidine metabolism - Daphnia magna (water flea)
KEGG pathway dmk00240
Class: Metabolism > Nucleotide metabolism

## Modules complete in this genome
* Pyrimidine degradation, uracil => beta-alanine, thymine => 3-aminoisobutanoate (M00046)
* Pyrimidine ribonucleotide biosynthesis, UMP => UDP/UTP,CDP/CTP (M00052)
* Deoxyribonucleotide biosynthesis, ADP/GDP/CDP/UDP => dATP/dGTP/dCTP/dUTP (M00053)
* Pyrimidine deoxyribonucleotide biosynthesis, UDP => dTTP (M00938)

## Related pathways
* Pentose phosphate pathway; Arginine biosynthesis; Alanine, aspartate and glutamate metabolism; Valine, leucine and isoleucine degradation; beta-Alanine metabolism
